Protein homeostasis > ubiquitin-proteasome system > ubiquitin-fold protein conjugation > ubiquitin conjugation (ubiquitylation) > ubiquitin-ligase E3 activities > RBR-type E3 ligase activities > E3 ubiquitin ligase (RBR-Ariadne)
Cardamine hirsuta, MapMan bin assignment (PLAZA 5.0)

Identifier: 19.2.2.1.4.4.1
Parent bin: Protein homeostasis > ubiquitin-proteasome system > ubiquitin-fold protein conjugation > ubiquitin conjugation (ubiquitylation) > ubiquitin-ligase E3 activities > RBR-type E3 ligase activities

Genes assigned to this bin (12):
- CARHR005420
- CARHR005440
- CARHR057090
- CARHR125160
- CARHR125450
- CARHR125480
- CARHR149180
- CARHR204280
- CARHR242400
- CARHR277660
- CARHR277670
- CARHR289240
